Organism: Fragaria vesca
Source: MapMan bin assignment (PLAZA 5.0)

Genes assigned to this bin (5):
FvH4_6g36270, FvH4_2g39510, FvH4_6g08680, FvH4_6g26240, FvH4_6g09620

MapMan bin: Cell wall organisation > hemicellulose > heteromannan > modification and degradation > endo-beta-1,4-mannanase
Identifier: 21.2.3.2.2
Parent bin: Cell wall organisation > hemicellulose > heteromannan > modification and degradation
